Gibberellin biosynthesis III (early C-13 hydroxylation)

Organism: Oryza nivara
Source: Plant Reactome R-ONI-1119294; GO: gibberellin biosynthetic process (GO:0009686)

Inferred computationally, by protein orthology, from the curated rice pathway; names of forms and residue numbers follow that pathway's proteins.

Part of: Hormone signaling, transport, and metabolism

Steps in order:

1. GA53+O2+alpha-ketoglutarate->GA44+CO2+succinate
Inputs: GA53 + O2 + 2OG
Outputs: GA44 + CO2 + SUCCA
Location: cytosol
Catalyst: gibberellin 20-oxidase, gibberellin 2-beta-dioxygenase activity (EC 1.14.11.13)
Where:
  GA53 = gibberellin A53
  2OG = 2-oxoglutarate(2-)
  GA44 = gibberellin A44
  SUCCA = succinate(2-)
  gibberellin 20-oxidase = any of ONIVA07G00050, ONIVA01G06520
Next: step 2

2. GA44+alpha-ketoglutarate+O2->GA19+succinate+CO2
Inputs: GA44 + O2 + 2OG
Outputs: GA19 + CO2 + SUCCA
Location: cytosol
Catalyst: gibberellin 20-oxidase, gibberellin 2-beta-dioxygenase activity (EC 1.14.11.13)
Where:
  GA19 = gibberellin A19
Next: step 4, step 3

3. GA19+O2+alpha-ketoglutarate->GA20+CO2+succinate
Inputs: GA19 + O2 + 2OG
Outputs: GA20 + CO2 + SUCCA
Location: cytosol
Where:
  GA20 = gibberellin A20

4. GA19+O2+alpha-ketoglutarate->GA17+succinate+CO2
Inputs: GA19 + O2 + 2OG
Outputs: GA17 + CO2 + SUCCA
Location: cytosol
Catalyst: gibberellin 20-oxidase, gibberellin 2-beta-dioxygenase activity (EC 1.14.11.13)
Where:
  GA17 = gibberellin A17

Genes (2): ONIVA01G06520, ONIVA07G00050